Galactose metabolism in Corynebacterium haematomassiliense

Class: Carbohydrate metabolism. Proteins placed by automatic annotation (unreviewed entries).

Member: UDP-glucose 4-epimerase (EC 5.1.3.2). Genes: galE (H0193_03460, A0A7W2EA35), galE (H0193_09525, A0A7W2EC54)
  UDP-alpha-D-glucose = UDP-alpha-D-galactose [RHEA:22168]
